Multi-process regulation > phosphatidylinositol and inositol phosphate system > biosynthesis > phosphatidylinositol kinase activities > phosphatidylinositol 3,5-bisphosphate biosynthesis scaffold protein (VAC14)
Carpinus fangiana, MapMan bin assignment (PLAZA 5.0)

Identifier: 27.5.1.4.5
Parent bin: Multi-process regulation > phosphatidylinositol and inositol phosphate system > biosynthesis > phosphatidylinositol kinase activities

Genes assigned to this bin (2):
- Cfa024922
- Cfa015023
